A KEGG organism pathway
Organism: Methanoculleus receptaculi (Prokaryotes > Archaea > Methanobacteriota > Methanoculleus)
Derived from the reference map by orthology, which does not show that the pathway is active here.

Reaction sequence 1:
Step 1: Phosphoenolpyruvate + CO2 => Oxaloacetate. Orthophosphate + Oxaloacetate <=> H2O + Phosphoenolpyruvate + CO2 (R00345, EC 4.1.1.31). Catalysed by phosphoenolpyruvate carboxylase: ppcA (R6Y96_03505).
Step 2: Oxaloacetate => (S)-Malate. (S)-Malate + NAD+ <=> Oxaloacetate + NADH + H+ (R00342, EC 1.1.1.37). Catalysed by malate dehydrogenase: R6Y96_01755, R6Y96_05845.

Reaction sequence 2 (genes listed for only part of it):
Step 1: CO2 + D-Ribulose 1,5-bisphosphate => 3-Phospho-D-glycerate. D-Ribulose 1,5-bisphosphate + CO2 + H2O <=> 2 3-Phospho-D-glycerate (R00024, EC 4.1.1.39). Catalysed by ribulose-bisphosphate carboxylase large chain: rbcL (R6Y96_06575).
Step 2: 3-Phospho-D-glycerate => 3-Phospho-D-glyceroyl phosphate. ATP + 3-Phospho-D-glycerate <=> ADP + 3-Phospho-D-glyceroyl phosphate (R01512, EC 2.7.2.3). Catalysed by phosphoglycerate kinase: R6Y96_02075.
Step 3: 3-Phospho-D-glyceroyl phosphate => D-Glyceraldehyde 3-phosphate. D-Glyceraldehyde 3-phosphate + Orthophosphate + NAD+ <=> 3-Phospho-D-glyceroyl phosphate + NADH + H+ (R01061, EC 1.2.1.59). Catalysed by glyceraldehyde-3-phosphate dehydrogenase (NAD(P)+) (phosphorylating): R6Y96_01865. Alternatively: D-Glyceraldehyde 3-phosphate + Orthophosphate + NADP+ <=> 3-Phospho-D-glyceroyl phosphate + NADPH + H+ (R01063, EC 1.2.1.59). Catalysed by glyceraldehyde-3-phosphate dehydrogenase (NAD(P)+) (phosphorylating): R6Y96_01865.
Step 4: D-Glyceraldehyde 3-phosphate <=> Glycerone phosphate (R01015, EC 5.3.1.1). Catalysed by triosephosphate isomerase (TIM): tpiA (R6Y96_03055).
Step 5: D-Glyceraldehyde 3-phosphate + Glycerone phosphate => D-Fructose 1,6-bisphosphate. Reaction R01068. No gene is listed for this step.
Step 6: D-Fructose 1,6-bisphosphate => D-Fructose 6-phosphate. Reaction R00762. No gene is listed for this step.
Step 7: D-Fructose 6-phosphate + D-Glyceraldehyde 3-phosphate => D-Erythrose 4-phosphate + D-Xylulose 5-phosphate. Reaction R01067. No gene is listed for this step.
Step 8: D-Erythrose 4-phosphate + Glycerone phosphate => Sedoheptulose 1,7-bisphosphate. Reaction R01829. No gene is listed for this step.
Step 9: From the product of step 7: D-Erythrose 4-phosphate + D-Fructose 6-phosphate => Sedoheptulose 7-phosphate + D-Glyceraldehyde 3-phosphate. Reaction R08575. No gene is listed for this step.
Step 10: From the product of step 8: Sedoheptulose 1,7-bisphosphate => Sedoheptulose 7-phosphate. Reaction R01845. No gene is listed for this step.
Step 11: Sedoheptulose 7-phosphate + D-Glyceraldehyde 3-phosphate => D-Ribose 5-phosphate + D-Xylulose 5-phosphate. Reaction R01641. No gene is listed for this step.
Step 12: D-Ribose 5-phosphate <=> D-Ribulose 5-phosphate (R01056, EC 5.3.1.6). Catalysed by ribose 5-phosphate isomerase A: rpiA (R6Y96_05775).
Step 13: From the product of step 11: D-Xylulose 5-phosphate => D-Ribulose 5-phosphate. Reaction R01529. No gene is listed for this step.
Step 14: D-Ribulose 5-phosphate => D-Ribulose 1,5-bisphosphate. ATP + D-Ribulose 5-phosphate <=> ADP + D-Ribulose 1,5-bisphosphate (R01523, EC 2.7.1.19). Catalysed by phosphoribulokinase: R6Y96_09845.

Name of this pathway: Carbon fixation in photosynthetic organisms - Methanoculleus receptaculi
KEGG pathway mrc00710
Class: Metabolism > Energy metabolism

Modules complete in this genome:
  CAM (Crassulacean acid metabolism), dark (M00168)
